Cofactor and Prosthetic Group Biosynthesis in Corynebacterium deserti GIMN1 010
Subsystem of EMBL GEMs Corynebacterium deserti GIMN1 010, a genome-scale metabolic model of Corynebacterium deserti GIMN1 010. It holds 116 reactions and 100 genes.
The model file names no subsystems; reactions are grouped by the subsystem or pathway that their identifiers have in BiGG, VMH, KEGG or MetaCyc, so a group may be only a fragment of its pathway.

1. 4-aminobenzoate synthase, EC 4.1.3.38
   4-amino-4-deoxychorismate => 4-Aminobenzoate + H+ + Pyruvate  (cytosol)
   Genes: WP_053545030.1 or WP_053545608.1

2. Dihydropteroate synthase, EC 2.5.1.15
   4-Aminobenzoate + 6-hydroxymethyl-dihydropterin pyrophosphate => Dihydropteroate + Diphosphate  (cytosol)
   Genes: WP_053544577.1 or WP_053545686.1

3. Dihydrofolate synthase, EC 6.3.2.17
   ATP + Dihydropteroate + L-Glutamate => ADP + 7,8-Dihydrofolate + H+ + Phosphate  (cytosol)
   Genes: WP_053546199.1

4. Dihydrofolate reductase, EC 1.5.1.3
   7,8-Dihydrofolate + H+ + NADPH <=> NADP+ + 5,6,7,8-Tetrahydrofolate  (cytosol)
   Genes: WP_053544394.1

5. 1-deoxy-D-xylulose 5-phosphate synthase, EC 2.2.1.7
   Glyceraldehyde 3-phosphate + H+ + Pyruvate => CO2 + 1-deoxy-D-xylulose 5-phosphate  (cytosol)
   Genes: WP_053545079.1

6. 1-deoxy-D-xylulose reductoisomerase, EC 1.1.1.267
   1-deoxy-D-xylulose 5-phosphate + H+ + NADPH => 2-C-methyl-D-erythritol 4-phosphate + NADP+  (cytosol)
   Genes: WP_082353430.1

7. 2-C-methyl-D-erythritol 4-phosphate cytidylyltransferase, EC 2.7.7.60
   2-C-methyl-D-erythritol 4-phosphate + CTP + H+ => 4-(cytidine 5'-diphospho)-2-C-methyl-D-erythritol + Diphosphate  (cytosol)
   Genes: WP_053545666.1

8. 4-(cytidine 5'-diphospho)-2-C-methyl-D-erythritol kinase, EC 2.7.1.148
   4-(cytidine 5'-diphospho)-2-C-methyl-D-erythritol + ATP => 2-phospho-4-(cytidine 5'-diphospho)-2-C-methyl-D-erythritol + ADP + H+  (cytosol)
   Genes: WP_053544435.1

9. 2-C-methyl-D-erythritol 2,4-cyclodiphosphate synthase, EC 4.6.1.12
   2-phospho-4-(cytidine 5'-diphospho)-2-C-methyl-D-erythritol => 2-C-methyl-D-erythritol 2,4-cyclodiphosphate + CMP  (cytosol)
   Genes: WP_053545665.1

10. 2C-methyl-D-erythritol 2,4 cyclodiphosphate dehydratase
   2-C-methyl-D-erythritol 2,4-cyclodiphosphate + NADH => 1-hydroxy-2-methyl-2-(E)-butenyl 4-diphosphate + H2O + NAD+  (cytosol)
   Genes: WP_053545174.1

11. 1-hydroxy-2-methyl-2-(E)-butenyl 4-diphosphate reductase (dmpp), EC 1.17.1.2
   H+ + 1-hydroxy-2-methyl-2-(E)-butenyl 4-diphosphate + NADH => Dimethylallyl diphosphate + H2O + NAD+  (cytosol)
   Genes: WP_053544509.1 or WP_053544763.1

12. Dimethylallyltranstransferase, EC 2.5.1.1
   Dimethylallyl diphosphate + Isopentenyl diphosphate => Geranyl diphosphate + Diphosphate  (cytosol)
   Genes: WP_053544109.1 or WP_053545301.1 or WP_082353330.1

13. Geranyltranstransferase, EC 2.5.1.10
   Geranyl diphosphate + Isopentenyl diphosphate => Farnesyl diphosphate + Diphosphate  (cytosol)
   Genes: WP_053544109.1 or WP_053544490.1 or WP_082353330.1

14. Octaprenyl pyrophosphate synthase, EC 2.5.1.90
   Farnesyl diphosphate + 5 Isopentenyl diphosphate => All-trans-Octaprenyl diphosphate + 5 Diphosphate  (cytosol)
   Genes: WP_053544109.1

15. 1,4-dihydroxy-2-naphthoate octaprenyltransferase
   1,4-Dihydroxy-2-naphthoate + All-trans-Octaprenyl diphosphate => 2-Demethylmenaquinone 8 + CO2 + H+ + Diphosphate  (cytosol)
   Genes: WP_053544092.1

16. S-adenosylmethione:2-demethylmenaquinone methyltransferase
   2-Demethylmenaquinone 8 + S-Adenosyl-L-methionine => S-Adenosyl-L-homocysteine + H+ + Menaquinone 8  (cytosol)
   Genes: WP_053544447.1 or WP_053544762.1

17. Isopentenyl-diphosphate D-isomerase, EC 5.3.3.2
   Isopentenyl diphosphate <=> Dimethylallyl diphosphate  (cytosol)
   Genes: WP_053545401.1

18. 1-hydroxy-2-methyl-2-(E)-butenyl 4-diphosphate reductase (ipdp), EC 1.17.1.2
   H+ + 1-hydroxy-2-methyl-2-(E)-butenyl 4-diphosphate + NADH => H2O + Isopentenyl diphosphate + NAD+  (cytosol)
   Genes: WP_053544509.1 or WP_053544763.1

19. Pyridoxine 5'-phosphate synthase
   1-deoxy-D-xylulose 5-phosphate + NAD+ + O-Phospho-4-hydroxy-L-threonine => CO2 + H+ + 2 H2O + NADH + Pyridoxine 5'-phosphate + Phosphate  (cytosol)

20. Pyridoxine 5'-phosphate oxidase, EC 1.4.3.5
   O2 + Pyridoxine 5'-phosphate => Hydrogen peroxide + Pyridoxal 5'-phosphate  (cytosol)

21. Pyridoxal 5-phosphate phosphatase, EC 3.1.3.74
   H2O + Pyridoxal 5'-phosphate => Phosphate + Pyridoxal  (cytosol)
   Genes: WP_053545359.1 or WP_053545638.1 or WP_053545828.1

22. Pyridoxal kinase, EC 2.7.1.35
   ATP + Pyridoxal => ADP + H+ + Pyridoxal 5'-phosphate  (cytosol)
   Genes: WP_053546094.1

23. Pyridoxine 5-phosphate phosphatase, EC 3.1.3.74
   H2O + Pyridoxine 5'-phosphate => Phosphate + Pyridoxine  (cytosol)
   Genes: WP_053545359.1 or WP_053545638.1

24. Pyridoxine kinase, EC 2.7.1.35
   ATP + Pyridoxine => ADP + H+ + Pyridoxine 5'-phosphate  (cytosol)
   Genes: WP_053546094.1

25. Thiazole phosphate synthesis
   ATP + L-Cysteine + 1-deoxy-D-xylulose 5-phosphate + L-Tyrosine => 4-Methyl-5-(2-phosphoethyl)-thiazole + L-Alanine + AMP + CO2 + H+ + H2O + Diphosphate + 4-Hydroxy-benzyl alcohol  (cytosol)
   Genes: WP_053545197.1 or WP_053545199.1

26. Thiamine-phosphate diphosphorylase, EC 2.5.1.3
   2-Methyl-4-amino-5-hydroxymethylpyrimidine diphosphate + 4-Methyl-5-(2-phosphoethyl)-thiazole + H+ => Diphosphate + Thiamin monophosphate  (cytosol)
   Genes: WP_053544843.1 or WP_053546177.1

27. Thiamine-phosphate kinase, EC 2.7.4.16
   ATP + Thiamin monophosphate => ADP + Thiamine diphosphate  (cytosol)
   Genes: WP_053544750.1

28. 2-oxoglutarate decarboxylase, EC 4.1.1.71
   2-Oxoglutarate + H+ + Thiamine diphosphate => CO2 + Succinate semialdehyde-thiamin diphosphate anion  (cytosol)
   Genes: WP_053544103.1

29. 2-succinyl-6-hydroxy-2,4-cyclohexadiene 1-carboxylate synthase
   Isochorismate + Succinate semialdehyde-thiamin diphosphate anion => 2-Succinyl-6-hydroxy-2,4-cyclohexadiene-1-carboxylate + Pyruvate + Thiamine diphosphate  (cytosol)
   Genes: WP_053544103.1

30. O-succinylbenzoate-CoA synthase, EC 4.2.1.113
   2-Succinyl-6-hydroxy-2,4-cyclohexadiene-1-carboxylate => H2O + O-Succinylbenzoate  (cytosol)
   Genes: WP_053544102.1 or WP_053546261.1

31. O-succinylbenzoate-CoA ligase, EC 6.2.1.26
   ATP + CoA + O-Succinylbenzoate => AMP + Diphosphate + O-Succinylbenzoyl-CoA  (cytosol)
   Genes: WP_053544094.1 or WP_053545983.1

32. Naphthoate synthase, EC 4.1.3.36
   O-Succinylbenzoyl-CoA => CoA + 1,4-Dihydroxy-2-naphthoate  (cytosol)
   Genes: WP_053544099.1

33. Thiamin pyrophosphatase, EC 3.6.1.15
   H2O + Thiamine diphosphate => H+ + Phosphate + Thiamin monophosphate  (cytosol)
   Genes: WP_082353479.1

34. S-adenosylmethione:2-demthylmenaquinole methyltransferase (menaquinone 8), EC 2.1.1.163
   2-Demethylmenaquinol 8 + S-Adenosyl-L-methionine => S-Adenosyl-L-homocysteine + H+ + Menaquinol 8  (cytosol)
   Genes: WP_053544762.1

35. Aspartate 1-decarboxylase, EC 4.1.1.15
   L-Aspartate + H+ => Beta-Alanine + CO2  (cytosol)
   Genes: WP_053543842.1

36. Pantothenate synthase, EC 6.3.2.1
   Beta-Alanine + ATP + (R)-Pantoate => AMP + H+ + (R)-Pantothenate + Diphosphate  (cytosol)
   Genes: WP_053543825.1 or WP_053545681.1

37. Pantothenate kinase, EC 2.7.1.33
   ATP + (R)-Pantothenate => D-4'-Phosphopantothenate + ADP + H+  (cytosol)
   Genes: WP_053546100.1

38. Phosphopantothenate-cysteine ligase, EC 6.3.2.5
   D-4'-Phosphopantothenate + CTP + L-Cysteine => N-((R)-4-Phosphopantothenoyl)-L-cysteine + CMP + H+ + Diphosphate  (cytosol)
   Genes: WP_053545007.1

39. Phosphopantothenoylcysteine decarboxylase, EC 4.1.1.36
   N-((R)-4-Phosphopantothenoyl)-L-cysteine + H+ => CO2 + Pantetheine 4'-phosphate  (cytosol)
   Genes: WP_053545007.1

40. Pantetheine-phosphate adenylyltransferase, EC 2.7.7.3
   ATP + H+ + Pantetheine 4'-phosphate => Dephospho-CoA + Diphosphate  (cytosol)
   Genes: WP_053544756.1

41. Dephospho-CoA kinase, EC 2.7.1.24
   ATP + Dephospho-CoA => ADP + CoA + H+  (cytosol)
   Genes: WP_053544765.1

42. L-aspartate oxidase, EC 1.4.3.16
   L-Aspartate + O2 => H+ + Hydrogen peroxide + Iminoaspartate  (cytosol)

43. Quinolinate synthase, EC 2.5.1.72
   Dihydroxyacetone phosphate + Iminoaspartate => 2 H2O + Phosphate + Quinolinate  (cytosol)
   Genes: WP_053544537.1

44. Nicotinate-nucleotide diphosphorylase (carboxylating), EC 2.4.2.19
   2 H+ + 5-Phospho-alpha-D-ribose 1-diphosphate + Quinolinate => CO2 + Nicotinate D-ribonucleotide + Diphosphate  (cytosol)
   Genes: WP_053544536.1

45. Biotin synthase (ala-L producing)
   L-Cysteine + Dethiobiotin => L-Alanine + Biotin + 2 H+  (cytosol)
   Genes: WP_053543768.1

46. Biotin synthase, EC 2.8.1.6
   Dethiobiotin + 2 Sulfur <=> Biotin + Hydrogen sulfide  (cytosol)
   Genes: WP_053543768.1

47. 3,4-Dihydroxy-2-butanone-4-phosphate synthase, EC 4.1.99.12
   D-Ribulose 5-phosphate => 3,4-dihydroxy-2-butanone 4-phosphate + Formate + H+  (cytosol)

48. Riboflavin synthase, EC 2.5.1.78
   4-(1-D-Ribitylamino)-5-aminouracil + 3,4-dihydroxy-2-butanone 4-phosphate => 6,7-Dimethyl-8-(1-D-ribityl)lumazine + 2 H2O + Phosphate  (cytosol)
   Genes: WP_053544997.1 and WP_053544999.1

49. Riboflavin synthase, EC 2.5.1.9
   2 6,7-Dimethyl-8-(1-D-ribityl)lumazine => 4-(1-D-Ribitylamino)-5-aminouracil + Riboflavin  (cytosol)
   Genes: WP_053544997.1 and WP_053544999.1

50. Riboflavin kinase, EC 2.7.1.26
   ATP + Riboflavin => ADP + FMN + H+  (cytosol)
   Genes: WP_053544881.1 or WP_053545145.1

51. FMN adenylyltransferase, EC 2.7.7.2
   ATP + FMN + H+ => FAD + Diphosphate  (cytosol)
   Genes: WP_053545145.1

52. FMN reductase, EC 1.5.1.42
   FMN + H+ + NADH => Reduced FMN + NAD+  (cytosol)
   Genes: WP_053545042.1 or WP_053545857.1 or WP_053545953.1

53. FMN reductase, EC 1.5.1.39
   FMN + H+ + NADPH => Reduced FMN + NADP+  (cytosol)
   Genes: WP_053545042.1 or WP_053545857.1

54. Erythrose 4-phosphate dehydrogenase, EC 1.2.1.72
   D-Erythrose 4-phosphate + H2O + NAD+ <=> 4-Phospho-D-erythronate + 2 H+ + NADH  (cytosol)

55. Erythronate 4-phosphate (4per) dehydrogenase, EC 1.1.1.290
   4-Phospho-D-erythronate + NAD+ <=> H+ + NADH + 2-Oxo-3-hydroxy-4-phosphobutanoate  (cytosol)

56. O-Phospho-4-hydroxy-L-threonine:2-oxoglutarate aminotransferase, EC 2.6.1.52
   L-Glutamate + 2-Oxo-3-hydroxy-4-phosphobutanoate <=> 2-Oxoglutarate + O-Phospho-4-hydroxy-L-threonine  (cytosol)
   Genes: WP_053546088.1

57. FAD reductase, EC 1.5.1.45
   FAD + H+ + NADH => FADH2 + NAD+  (cytosol)
   Genes: WP_053544844.1

58. GDP diphosphokinase, EC 2.7.6.5
   ATP + GDP => AMP + H+ + Guanosine 3',5'-bis(diphosphate)  (cytosol)
   Genes: WP_053544733.1

59. Guanosine-3',5'-bis(diphosphate) 3'-diphosphatase, EC 3.1.7.2
   H2O + Guanosine 3',5'-bis(diphosphate) => GDP + Diphosphate  (cytosol)
   Genes: WP_053544733.1

60. Glutathione oxidoreductase, EC 1.8.1.7
   Oxidized glutathione + H+ + NADPH <=> 2 Reduced glutathione + NADP+  (cytosol)
   Genes: WP_053545166.1 or WP_053545926.1

61. GTP cyclohydrolase I, EC 3.5.4.16
   GTP + H2O => 2-Amino-4-hydroxy-6-(erythro-1,2,3-trihydroxypropyl)dihydropteridine triphosphate + Formate + H+  (cytosol)
   Genes: WP_053545687.1

62. Dihydroneopterin triphosphate pyrophosphatase, EC 3.6.1.67
   2-Amino-4-hydroxy-6-(erythro-1,2,3-trihydroxypropyl)dihydropteridine triphosphate + H2O => Dihydroneopterin monophosphate + H+ + Diphosphate  (cytosol)
   Genes: WP_053544559.1 or WP_053544635.1 or WP_053546093.1

63. Dihydroneopterin monophosphate dephosphorylase, EC 3.6.1.-
   Dihydroneopterin monophosphate + H2O => Dihydroneopterin + Phosphate  (cytosol)
   Genes: WP_053544635.1 or WP_053546093.1

64. Dihydroneopterin aldolase reversible, EC 4.1.2.25
   Dihydroneopterin <=> 6-hydroxymethyl dihydropterin + Glycolaldehyde  (cytosol)
   Genes: WP_053545685.1

65. 6-hydroxymethyl-dihydropterin pyrophosphokinase, EC 2.7.6.3
   6-hydroxymethyl dihydropterin + ATP => 6-hydroxymethyl-dihydropterin pyrophosphate + AMP + H+  (cytosol)

66. GTP cyclohydrolase II (25drapp), EC 3.5.4.25
   GTP + 3 H2O => 2,5-Diamino-6-(ribosylamino)-4-(3H)-pyrimidinone 5'-phosphate + Formate + 2 H+ + Diphosphate  (cytosol)

67. Diaminohydroxyphosphoribosylaminopryrimidine deaminase (25drapp), EC 3.5.4.26
   2,5-Diamino-6-(ribosylamino)-4-(3H)-pyrimidinone 5'-phosphate + H+ + H2O => 5-Amino-6-(5'-phosphoribosylamino)uracil + Ammonium  (cytosol)
   Genes: WP_053545000.1

68. 5-amino-6-(5-phosphoribosylamino)uracil reductase, EC 1.1.1.193
   5-Amino-6-(5'-phosphoribosylamino)uracil + H+ + NADPH => 5-Amino-6-(5'-phosphoribitylamino)uracil + NADP+  (cytosol)
   Genes: WP_053545075.1

69. Pyrimidine phosphatase, EC 3.1.3.-
   5-Amino-6-(5'-phosphoribitylamino)uracil + H2O => 4-(1-D-Ribitylamino)-5-aminouracil + Phosphate  (cytosol)

70. GTP diphosphokinase, EC 2.7.6.5
   ATP + GTP => AMP + Guanosine 3'-diphosphate 5'-triphosphate + H+  (cytosol)
   Genes: WP_053545051.1 or WP_053545253.1

71. Guanosine 3'-diphosphate 5'-triphosphate 3'-diphosphatase, EC 3.1.7.2
   Guanosine 3'-diphosphate 5'-triphosphate + H2O => GTP + Diphosphate  (cytosol)
   Genes: WP_053544733.1

72. Hydroxymethylpyrimidine kinase (ATP), EC 2.7.1.49
   4-Amino-5-hydroxymethyl-2-methylpyrimidine + ATP => 4-Amino-2-methyl-5-phosphomethylpyrimidine + ADP + H+  (cytosol)
   Genes: WP_053544843.1 or WP_053545984.1 or WP_053546094.1

73. Phosphomethylpyrimidine kinase, EC 2.7.4.7
   4-Amino-2-methyl-5-phosphomethylpyrimidine + ATP => 2-Methyl-4-amino-5-hydroxymethylpyrimidine diphosphate + ADP  (cytosol)
   Genes: WP_053544843.1 or WP_053545984.1

74. 2-Methyl-4-amino-5-hydroxymethylpyrimidine diphosphatase
   2-Methyl-4-amino-5-hydroxymethylpyrimidine diphosphate + H2O => 4-Amino-2-methyl-5-phosphomethylpyrimidine + H+ + Phosphate  (cytosol)
   Genes: WP_053545828.1 or WP_082353479.1

75. Isochorismate synthase, EC 5.4.4.2
   Chorismate <=> Isochorismate  (cytosol)
   Genes: WP_053544719.1

76. Isochorismatase, EC 3.3.2.1
   H2O + Isochorismate => 2,3-Dihydro-2,3-dihydroxybenzoate + Pyruvate  (cytosol)

77. 2,3-dihydro-2,3-dihydroxybenzoate dehydrogenase, EC 1.3.1.28
   2,3-Dihydro-2,3-dihydroxybenzoate + NAD+ <=> 2,3-Dihydroxybenzoate + H+ + NADH  (cytosol)
   Genes: WP_053545527.1

78. 2,3-dihydroxybenzoate adenylate synthase, EC 2.7.7.58
   2,3-Dihydroxybenzoate + ATP + H+ => (2,3-Dihydroxybenzoyl)adenylate + Diphosphate  (cytosol)

79. Enterochelin synthase
   3 (2,3-Dihydroxybenzoyl)adenylate + 3 L-seryl-AMP => 6 AMP + Enterochelin + 9 H+  (cytosol)

80. 2,3-dihydroxybenzoate adenylate synthase, EC 2.7.7.58
   2,3-Dihydroxybenzoate + ATP => (2,3-Dihydroxybenzoyl)adenylate + Diphosphate  (cytosol)

81. Lipoyl(octanoyl) transferase
   H+ + Octanoyl-ACP (n-C8:0ACP) => Acyl carrier protein + Octanoate (protein bound)  (cytosol)
   Genes: WP_053545326.1

82. Lipoate synthase
   [4Fe-4S] iron-sulfur cluster + 2 S-Adenosyl-L-methionine + H+ + NAD+ + Octanoate (protein bound) => [2Fe-2S] iron-sulfur cluster + 2 5'-Deoxyadenosine + 2 Fe2+ + Lipoate (protein bound) + 2 L-Methionine + NADH  (cytosol)
   Genes: WP_053545327.1

83. Biotin synthase
   [2Fe-2S] iron-sulfur cluster + S-Adenosyl-L-methionine + Dethiobiotin => [2Fe-1S] desulfurated iron-sulfur cluster + Biotin + 5'-Deoxyadenosine + H+ + L-Methionine  (cytosol)

84. ISC [2Fe-2S] regeneration
   [2Fe-1S] desulfurated iron-sulfur cluster + IscS with bound sulfur + IscU scaffold protein => 4 H+ + IscS sulfur acceptor protein + IscU with bound [2Fe-2S] cluster  (cytosol)
   Genes: (WP_053544535.1 and WP_053544967.1) or (WP_053544676.1 and WP_053544967.1)

85. ISC Cysteine desulfuration
   L-Cysteine + IscS sulfur acceptor protein => L-Alanine + IscS with bound sulfur  (cytosol)
   Genes: WP_053544535.1 or WP_053544676.1

86. ISC [2Fe-2S] Synthesis II
   FADH2 + 2 Fe2+ + 2 IscS with bound sulfur + IscU with bound [2Fe-2S] cluster => FAD + 6 H+ + 2 IscS sulfur acceptor protein + IscU with two bound [2Fe-2S] clusters  (cytosol)
   Genes: (WP_053544535.1 and WP_053544967.1) or (WP_053544676.1 and WP_053544967.1)

87. ISC [4Fe-4S] Reduction
   FADH2 + 2 H+ + IscU with two bound [2Fe-2S] clusters => FAD + IscU with bound [4Fe-4S] cluster  (cytosol)
   Genes: (WP_053544535.1 and WP_053544967.1) or (WP_053544676.1 and WP_053544967.1)

88. ISC [4Fe-4S] Transfer
   4 H+ + IscU with bound [4Fe-4S] cluster => [4Fe-4S] iron-sulfur cluster + IscU scaffold protein  (cytosol)
   Genes: (WP_053544535.1 and WP_053544967.1) or (WP_053544676.1 and WP_053544967.1)

89. Iron-sulfur cluster damage (peroxide, spontaneous)
   2 [4Fe-4S] iron-sulfur cluster + 2 H+ + Hydrogen peroxide => 2 [3Fe-4S] damaged iron-sulfur cluster + 2 Fe3+ + 2 H2O  (cytosol)
   Genes: none (spontaneous)

90. Iron-sulfur cluster repair
   [3Fe-4S] damaged iron-sulfur cluster + Fe2+ => [4Fe-4S] iron-sulfur cluster  (cytosol)
   Genes: WP_053544520.1

91. 5'-deoxyadenosine nuclosidase
   5'-Deoxyadenosine + H2O => 5'-deoxyribose + Adenine  (cytosol)

92. Ferrochelatase, EC 4.99.1.1
   Fe2+ + Protoporphyrin => 2 H+ + Protoheme  (cytosol)
   Genes: WP_053544898.1

93. Sirohydrochlorin ferrochelatase, EC 4.99.1.4
   Fe2+ + Sirohydrochlorin => 3 H+ + Siroheme  (cytosol)
   Genes: WP_082353429.1

94. 3-methyl-2-oxobutanoate hydroxymethyltransferase, EC 2.1.2.11
   3-Methyl-2-oxobutanoate + H2O + 5,10-Methylenetetrahydrofolate => 2-Dehydropantoate + 5,6,7,8-Tetrahydrofolate  (cytosol)
   Genes: WP_082353297.1

95. 2-dehydropantoate 2-reductase, EC 1.1.1.169
   2-Dehydropantoate + H+ + NADPH => NADP+ + (R)-Pantoate  (cytosol)
   Genes: WP_053544557.1

96. NAD diphosphatase, EC 3.6.1.9
   H2O + NAD+ => AMP + 2 H+ + NMN  (cytosol)
   Genes: WP_053544344.1 or WP_053544683.1

97. NAD kinase, EC 2.7.1.23
   ATP + NAD+ => ADP + H+ + NADP+  (cytosol)
   Genes: WP_053544812.1

98. NAD synthase (nh3), EC 6.3.1.5
   ATP + Deamino-NAD+ + Ammonium => AMP + H+ + NAD+ + Diphosphate  (cytosol)
   Genes: WP_053545572.1

99. Nicotinamidase, EC 3.5.1.19
   H2O + Nicotinamide => Nicotinate + Ammonium  (cytosol)
   Genes: WP_053545535.1

100. Nicotinic acid mononucleotide pyrophosphorylase, EC 6.3.4.21
   ATP + H2O + Nicotinate + 5-Phospho-alpha-D-ribose 1-diphosphate => ADP + Nicotinate D-ribonucleotide + Phosphate + Diphosphate  (cytosol)
   Genes: WP_053545560.1

101. Octanoate non-lipoylated apo domain ligase
   ATP + H+ + Octanoate (n-C8:0) => AMP + Octanoate (protein bound) + Diphosphate  (cytosol)
   Genes: WP_053544542.1

102. (L-seryl)adenylate synthase
   ATP + H+ + L-Serine <=> Diphosphate + L-seryl-AMP  (cytosol)
   Genes: WP_053545695.1

103. Coproporphyrinogen oxidase (O2 required), EC 1.3.3.3
   Coproporphyrinogen III + 2 H+ + O2 => 2 CO2 + 2 H2O + Protoporphyrinogen IX  (cytosol)
   Genes: WP_053545389.1

104. Protoporphyrinogen oxidase (aerobic), EC 1.3.3.4
   1.5 O2 + Protoporphyrinogen IX => 3 H2O + Protoporphyrin  (cytosol)
   Genes: WP_053544083.1 or WP_053544651.1

105. Glutamate-1-semialdehyde aminotransferase, EC 5.4.3.8
   L-Glutamate 1-semialdehyde <=> 5-Amino-4-oxopentanoate  (cytosol)
   Genes: WP_053544084.1

106. Porphobilinogen synthase, EC 4.2.1.24
   2 5-Amino-4-oxopentanoate => H+ + 2 H2O + Porphobilinogen  (cytosol)
   Genes: WP_053546061.1

107. Hydroxymethylbilane synthase, EC 4.3.1.8
   H2O + 4 Porphobilinogen => Hydroxymethylbilane + 4 Ammonium  (cytosol)
   Genes: WP_053544066.1

108. Uroporphyrinogen-III synthase, EC 4.2.1.75
   Hydroxymethylbilane => H2O + Uroporphyrinogen III  (cytosol)
   Genes: WP_053544077.1

109. Uroporphyrinogen methyltransferase, EC 2.1.1.107
   2 S-Adenosyl-L-methionine + Uroporphyrinogen III => 2 S-Adenosyl-L-homocysteine + Dihydrosirohydrochlorin + H+  (cytosol)
   Genes: WP_082353429.1

110. Sirohydrochlorin dehydrogenase (NAD), EC 1.3.1.76
   Dihydrosirohydrochlorin + NAD+ => H+ + NADH + Sirohydrochlorin  (cytosol)
   Genes: WP_082353429.1

111. SHCHD3
   Dihydrosirohydrochlorin + NAD+ => H+ + NADH + Sirohydrochlorin 2  (cytosol)
   Genes: WP_082353429.1

112. Uroporphyrinogen decarboxylase (uroporphyrinogen III), EC 4.1.1.37
   4 H+ + Uroporphyrinogen III => 4 CO2 + Coproporphyrinogen III  (cytosol)
   Genes: WP_053544082.1

113. Glutamyl-tRNA reductase, EC 1.2.1.70
   L-Glutamyl-tRNA(Glu) + H+ + NADPH => L-Glutamate 1-semialdehyde + NADP+ + TRNA (Glu)  (cytosol)
   Genes: WP_053544065.1

114. Glutamyl-tRNA synthetase, EC 6.1.1.24
   ATP + L-Glutamate + TRNA (Glu) => AMP + L-Glutamyl-tRNA(Glu) + Diphosphate  (cytosol)
   Genes: WP_053543915.1

115. Hypothetical enyme, EC 3.1.3.74
   H2O + Pyridoxamine 5'-phosphate => Phosphate + Pyridoxamine  (cytosol)
   Genes: WP_053545359.1

116. Pyridoxamine kinase, EC 2.7.1.35
   ATP + Pyridoxamine => ADP + H+ + Pyridoxamine 5'-phosphate  (cytosol)
   Genes: WP_053546094.1